Urate degradation in Geodermatophilus pulveris

Class: Purine metabolism. Proteins placed by automatic annotation (unreviewed entries).

Sub-pathway: (S)-allantoin from urate
Step 1 of 3: factor independent urate hydroxylase (EC 1.7.3.3). Genes: SAMN06893096_10570 (A0A239FGT3)
  urate + O2 + H2O = 5-hydroxyisourate + H2O2 [RHEA:21368]
